Pathway: Histidine metabolism - Nitrosotalea devaniterrae
KEGG pathway ndv00340
Organism: Nitrosotalea devaniterrae (Prokaryotes > Archaea > Nitrososphaerota > Nitrosotalea)
Projected from a reference pathway through KEGG orthologs, so not all of it need apply to this organism.
Class: Metabolism > Amino acid metabolism

Histidine biosynthesis, PRPP => histidine (module M00026, partly present):
Step 1: 5-Phospho-alpha-D-ribose 1-diphosphate <=> 1-(5-Phospho-D-ribosyl)-ATP. 1-(5-Phospho-D-ribosyl)-ATP + Diphosphate <=> ATP + 5-Phospho-alpha-D-ribose 1-diphosphate (R01071, EC 2.4.2.17). Catalysed by ATP phosphoribosyltransferase: hisG (NDEV_1922).
Step 2: 1-(5-Phospho-D-ribosyl)-ATP => Phosphoribosyl-AMP. Reaction R04035. No gene is listed for this step.
Step 3: Phosphoribosyl-AMP => 5-(5-Phospho-D-ribosylaminoformimino)-1-(5-phosphoribosyl)-imidazole-4-carboxamide. Phosphoribosyl-AMP + H2O <=> 5-(5-Phospho-D-ribosylaminoformimino)-1-(5-phosphoribosyl)-imidazole-4-carboxamide (R04037, EC 3.5.4.19). Catalysed by phosphoribosyl-AMP cyclohydrolase: hisI (NDEV_1914).
Step 4: 5-(5-Phospho-D-ribosylaminoformimino)-1-(5-phosphoribosyl)-imidazole-4-carboxamide <=> N-(5'-Phospho-D-1'-ribulosylformimino)-5-amino-1-(5''-phospho-D-ribosyl)-4-imidazolecarboxamide (R04640, EC 5.3.1.16). Catalysed by phosphoribosylformimino-5-aminoimidazole carboxamide ribotide isomerase: hisA (NDEV_1916).
Step 5: N-(5'-Phospho-D-1'-ribulosylformimino)-5-amino-1-(5''-phospho-D-ribosyl)-4-imidazolecarboxamide => D-erythro-1-(Imidazol-4-yl)glycerol 3-phosphate. N-(5'-Phospho-D-1'-ribulosylformimino)-5-amino-1-(5''-phospho-D-ribosyl)-4-imidazolecarboxamide + L-Glutamine <=> D-erythro-1-(Imidazol-4-yl)glycerol 3-phosphate + 1-(5'-Phosphoribosyl)-5-amino-4-imidazolecarboxamide + L-Glutamate (R04558, EC 4.3.2.10). Catalysed by imidazole glycerol-phosphate synthase subunit HisF: hisF (NDEV_1915); imidazole glycerol-phosphate synthase subunit HisH: hisH (NDEV_1917).
Step 6: D-erythro-1-(Imidazol-4-yl)glycerol 3-phosphate => 3-(Imidazol-4-yl)-2-oxopropyl phosphate. D-erythro-1-(Imidazol-4-yl)glycerol 3-phosphate <=> 3-(Imidazol-4-yl)-2-oxopropyl phosphate + H2O (R03457, EC 4.2.1.19). Catalysed by imidazoleglycerol-phosphate dehydratase: hisB (NDEV_1918).
Step 7: 3-(Imidazol-4-yl)-2-oxopropyl phosphate <=> L-Histidinol phosphate. L-Histidinol phosphate + 2-Oxoglutarate <=> 3-(Imidazol-4-yl)-2-oxopropyl phosphate + L-Glutamate (R03243, EC 2.6.1.9). Catalysed by histidinol-phosphate aminotransferase: hisC (NDEV_1920).
Step 8: L-Histidinol phosphate => L-Histidinol. Reaction R03013. No gene is listed for this step.
Step 9: L-Histidinol => L-Histidinal. L-Histidinol + NAD+ <=> L-Histidinal + NADH + H+ (R03012, EC 1.1.1.23). Catalysed by histidinol dehydrogenase: hisD (NDEV_1921).
Step 10: L-Histidinal => L-Histidine. L-Histidinal + H2O + NAD+ <=> L-Histidine + NADH + H+ (R01163, EC 1.1.1.23). Catalysed by histidinol dehydrogenase: hisD.
